Pathway: Pyruvate metabolism - Corynebacterium amycolatum
KEGG pathway camc00620
Organism: Corynebacterium amycolatum (Prokaryotes > Bacteria > Actinomycetota > Corynebacterium)
The steps and any description are KEGG's general ones. This genome's genes are matched to them by orthology.
Class: Metabolism > Carbohydrate metabolism

Pyruvate oxidation, pyruvate => acetyl-CoA (module M00307, complete in this genome):
1) Pyruvate + Thiamin diphosphate => 2-(alpha-Hydroxyethyl)thiamine diphosphate. Pyruvate + Thiamin diphosphate <=> 2-(alpha-Hydroxyethyl)thiamine diphosphate + CO2 (R00014, EC 1.2.4.1). Catalysed by pyruvate dehydrogenase E1 component: aceE (I6I65_04245).
2) 2-(alpha-Hydroxyethyl)thiamine diphosphate + Enzyme N6-(lipoyl)lysine <=> [Dihydrolipoyllysine-residue acetyltransferase] S-acetyldihydrolipoyllysine + Thiamin diphosphate (R03270, EC 1.2.4.1). Catalysed by pyruvate dehydrogenase E1 component: aceE.
3) [Dihydrolipoyllysine-residue acetyltransferase] S-acetyldihydrolipoyllysine <=> Acetyl-CoA + Enzyme N6-(dihydrolipoyl)lysine. Acetyl-CoA + Enzyme N6-(dihydrolipoyl)lysine <=> CoA + [Dihydrolipoyllysine-residue acetyltransferase] S-acetyldihydrolipoyllysine (R02569, EC 2.3.1.12). Catalysed by pyruvate dehydrogenase E2 component (dihydrolipoyllysine-residue acetyltransferase): sucB (I6I65_04030).
  Alternative to steps 1-3: Pyruvate => Acetyl-CoA. Pyruvate + CoA + NAD+ <=> Acetyl-CoA + CO2 + NADH + H+ (R00209, EC 1.2.1.104). Catalysed by pyruvate dehydrogenase E1 component: aceE; dihydrolipoyl dehydrogenase: lpdA (I6I65_08780); pyruvate dehydrogenase E2 component (dihydrolipoyllysine-residue acetyltransferase): sucB.
4) Enzyme N6-(dihydrolipoyl)lysine <=> Enzyme N6-(lipoyl)lysine. Enzyme N6-(dihydrolipoyl)lysine + NAD+ <=> Enzyme N6-(lipoyl)lysine + NADH + H+ (R07618, EC 1.8.1.4). Catalysed by dihydrolipoyl dehydrogenase: lpdA.

Phosphate acetyltransferase-acetate kinase pathway, acetyl-CoA => acetate (module M00579, complete in this genome):
1) Acetyl-CoA <=> Acetyl phosphate. Acetyl-CoA + Orthophosphate <=> CoA + Acetyl phosphate (R00230, EC 2.3.1.8). Catalysed by phosphate acetyltransferase: pta (I6I65_06450).
2) Acetyl phosphate <=> Acetate. ATP + Acetate <=> ADP + Acetyl phosphate (R00315, EC 2.7.2.1). Catalysed by acetate kinase: I6I65_06445.

CAM (Crassulacean acid metabolism), dark (module M00168, complete in this genome):
1) Phosphoenolpyruvate + CO2 => Oxaloacetate. Orthophosphate + Oxaloacetate <=> H2O + Phosphoenolpyruvate + CO2 (R00345, EC 4.1.1.31). Catalysed by phosphoenolpyruvate carboxylase: ppc (I6I65_02380).
2) Oxaloacetate <=> (S)-Malate. (S)-Malate + NAD+ <=> Oxaloacetate + NADH + H+ (R00342, EC 1.1.1.37). Catalysed by malate dehydrogenase: I6I65_10870.

Further reactions:
  Phosphoenolpyruvate => Pyruvate. ATP + Pyruvate <=> ADP + Phosphoenolpyruvate (R00200, EC 2.7.1.40). Catalysed by pyruvate kinase: pyk (I6I65_03465), I6I65_07195.
  Acetyl phosphate => Acetate. Acetyl phosphate + H2O <=> Acetate + Orthophosphate (R00317, EC 3.6.1.7). Catalysed by acylphosphatase: I6I65_01295.
  Acetyl-CoA => Acetoacetyl-CoA. 2 Acetyl-CoA <=> CoA + Acetoacetyl-CoA (R00238, EC 2.3.1.9). Catalysed by acetyl-CoA C-acetyltransferase: I6I65_05780, I6I65_06835, I6I65_09950.
  Acetyl-CoA => (S)-Malate. (S)-Malate + CoA <=> Acetyl-CoA + H2O + Glyoxylate (R00472, EC 2.3.3.9). Catalysed by malate synthase: I6I65_08795.
  (S)-Malate <=> Pyruvate. (S)-Malate + NAD+ <=> Pyruvate + CO2 + NADH + H+ (R00214, EC 1.1.1.38). Catalysed by malate dehydrogenase (oxaloacetate-decarboxylating): I6I65_03420.
  Pyruvate => Acetate. Pyruvate + Ubiquinone + H2O <=> Acetate + Ubiquinol + CO2 (R03145, EC 1.2.5.1). Catalysed by pyruvate dehydrogenase (quinone): I6I65_09620.
  Acetate <=> Acetyl-CoA. Succinyl-CoA + Acetate <=> Acetyl-CoA + Succinate (R10343, EC 2.8.3.18). Catalysed by succinyl-CoA:acetate CoA-transferase: I6I65_01030, I6I65_01040.
  Acetyl-CoA => Malonyl-CoA. ATP + Acetyl-CoA + HCO3- <=> ADP + Orthophosphate + Malonyl-CoA (R00742, EC 6.4.1.2). Catalysed by acetyl-CoA/propionyl-CoA/long-chain acyl-CoA carboxylase, biotin carboxylase, biotin carboxyl carrier protein: I6I65_05350.
  Acetyl-CoA => alpha-Isopropylmalate. alpha-Isopropylmalate + CoA <=> Acetyl-CoA + 3-Methyl-2-oxobutanoic acid + H2O (R01213, EC 2.3.3.13). Catalysed by 2-isopropylmalate synthase: leuA (I6I65_08340).
  Phosphoenolpyruvate => Pyruvate. Nucleoside triphosphate + Pyruvate <=> NDP + Phosphoenolpyruvate (R02320, EC 2.7.1.40). Catalysed by pyruvate kinase: pyk, I6I65_07195.
  Oxaloacetate <=> Phosphoenolpyruvate. GTP + Oxaloacetate <=> GDP + Phosphoenolpyruvate + CO2 (R00431, EC 4.1.1.32). Catalysed by phosphoenolpyruvate carboxykinase (GTP): I6I65_06960.
  Oxaloacetate <=> Phosphoenolpyruvate. ITP + Oxaloacetate <=> IDP + Phosphoenolpyruvate + CO2 (R00726, EC 4.1.1.32). Catalysed by phosphoenolpyruvate carboxykinase (GTP): I6I65_06960.
  (S)-Malate <=> Fumarate. (S)-Malate <=> Fumarate + H2O (R01082, EC 4.2.1.2). Catalysed by fumarate hydratase, class II: I6I65_04725.
  (S)-Malate <=> Oxaloacetate. (S)-Malate + FAD <=> Oxaloacetate + FADH2 (R01257, EC 1.1.5.4). Catalysed by malate dehydrogenase (quinone): mqo (I6I65_01490).
  (S)-Lactate <=> Pyruvate. (S)-Lactate + NAD+ <=> Pyruvate + NADH + H+ (R00703, EC 1.1.1.27). Catalysed by L-lactate dehydrogenase: I6I65_01135, I6I65_07200.
  Acetaldehyde <=> Acetate. Acetaldehyde + NADP+ + H2O <=> Acetate + NADPH + H+ (R00711, EC 1.2.1.-). Catalysed by aldehyde dehydrogenase: I6I65_04345.
  Ethanol <=> Acetaldehyde. Ethanol + NAD+ <=> Acetaldehyde + NADH + H+ (R00754, EC 1.1.1.1). Catalysed by alcohol dehydrogenase, propanol-preferring: adhP (I6I65_06670).
  (R)-S-Lactoylglutathione => (R)-Lactate. (R)-S-Lactoylglutathione + H2O <=> Glutathione + (R)-Lactate (R01736, EC 3.1.2.6). Catalysed by hydroxyacylglutathione hydrolase: I6I65_02150.

Compounds on the reference map, across all species:
Pyruvate; Acetyl-CoA; Acetate; Oxaloacetate; Succinate; Formate; Thiamin diphosphate; Phosphoenolpyruvate; Malonyl-CoA; Acetaldehyde; Fumarate; (S)-Malate; (S)-Lactate; Acetyl phosphate; (R)-Lactate; Acetoacetyl-CoA; (S)-Lactaldehyde; Ethanol; Methylglyoxal; (R)-Lactaldehyde; (R)-2-Hydroxybutane-1,2,4-tricarboxylate; (R)-2-Ethylmalate; alpha-Isopropylmalate; Acetylenedicarboxylate; (R)-S-Lactoylglutathione; 2-Hydroxyethylenedicarboxylate; 2-(alpha-Hydroxyethyl)thiamine diphosphate; Acetyl adenylate; 2-Propylmalate; Enzyme N6-(lipoyl)lysine; Enzyme N6-(dihydrolipoyl)lysine; [Dihydrolipoyllysine-residue acetyltransferase] S-acetyldihydrolipoyllysine

Modules complete in this genome:
  Phosphate acetyltransferase-acetate kinase pathway, acetyl-CoA => acetate (M00579)
  CAM (Crassulacean acid metabolism), dark (M00168)
  Pyruvate oxidation, pyruvate => acetyl-CoA (M00307)

Related pathways:
  Glycolysis / Gluconeogenesis; Citrate cycle (TCA cycle); Fatty acid biosynthesis; Alanine, aspartate and glutamate metabolism; Glycine, serine and threonine metabolism; Valine, leucine and isoleucine biosynthesis; Lysine biosynthesis; Glyoxylate and dicarboxylate metabolism; Propanoate metabolism; Butanoate metabolism; Nicotinate and nicotinamide metabolism
